L-leucine biosynthesis in Deinococcus marmoris

Class: Amino-acid biosynthesis. Proteins placed by automatic annotation (unreviewed entries).

Sub-pathway: L-leucine from 3-methyl-2-oxobutanoate
Step 1 of 4: 2-isopropylmalate synthase (EC 2.3.3.13). Genes: leuA (BOO71_0007429, A0A1U7NYX8)
  3-methyl-2-oxobutanoate + acetyl-CoA + H2O = (2S)-2-isopropylmalate + CoA + H(+) [RHEA:21524]
Step 2 of 4: 3-isopropylmalate dehydratase (EC 4.2.1.33). Genes: leuC (BOO71_0011434, A0A1U7NUH7), leuD (BOO71_0006979, A0A1U7NYJ3), leuC (BOO71_0005791, A0A1U7P069)
  (2R,3S)-3-isopropylmalate = (2S)-2-isopropylmalate [RHEA:32287]
Step 3 of 4: 3-isopropylmalate dehydrogenase (EC 1.1.1.85). Genes: leuB (BOO71_0006982, A0A1U7NYH7)
  (2R,3S)-3-isopropylmalate + NAD(+) = 4-methyl-2-oxopentanoate + CO2 + NADH [RHEA:32271]
Step 4 of 4: branched-chain-amino-acid transaminase (EC 2.6.1.42). Genes: BOO71_0001651 (A0A1U7P3L3)
  L-isoleucine + 2-oxoglutarate = (S)-3-methyl-2-oxopentanoate + L-glutamate [RHEA:24801]
  L-leucine + 2-oxoglutarate = 4-methyl-2-oxopentanoate + L-glutamate [RHEA:18321]
  L-valine + 2-oxoglutarate = 3-methyl-2-oxobutanoate + L-glutamate [RHEA:24813]
